Organism: Solanum lycopersicum
Source: MapMan bin assignment (MapMan store resource 539)

Genes assigned to this bin (2):
- LOC101255480 (molybdate transporter 2)
- Solyc10g084680

MapMan bin: Solute transport > carrier-mediated transport > APC superfamily > SulP family > molybdate transporter (MOT)
Identifier: 24.2.3.1.2
Parent bin: Solute transport > carrier-mediated transport > APC superfamily > SulP family
